Organism: Tarenaya hassleriana
Source: MapMan bin assignment (PLAZA 5.0)

Component (1):
THA.LOC104813315

Component (1):
THA.LOC104826172

Component (1):
THA.LOC104820929

MapMan bin: DNA damage response > homologous recombination repair (HR) > DNA resection MRE11-RAD50-NBS1 (MRN) complex
Identifier: 14.3.3
Parent bin: DNA damage response > homologous recombination repair (HR)
Child terms with annotated genes: DNA damage response > homologous recombination repair (HR) > DNA resection MRE11-RAD50-NBS1 (MRN) complex > component MRE11 (1); DNA damage response > homologous recombination repair (HR) > DNA resection MRE11-RAD50-NBS1 (MRN) complex > component RAD50 (1); DNA damage response > homologous recombination repair (HR) > DNA resection MRE11-RAD50-NBS1 (MRN) complex > component NBS1 (1)
